# Oxidative phosphorylation - Bifidobacterium bifidum S17
KEGG pathway bbi00190
Organism: Bifidobacterium bifidum S17 (Prokaryotes > Bacteria > Actinomycetota > Bifidobacterium)
Projected from a reference pathway through KEGG orthologs, so not all of it need apply to this organism.
Class: Metabolism > Energy metabolism

[Reactions]
  Succinate + Quinone => Fumarate + Hydroquinone. Quinone + Succinate <=> Hydroquinone + Fumarate (R02164, EC 1.3.5.1). Catalysed by succinate dehydrogenase flavoprotein subunit: sdhA (BBIF_1167); succinate dehydrogenase iron-sulfur subunit: sdhB (BBIF_1171).

[Other genes on the map]
  atpA (BBIF_1590): ATP synthase alpha chain [K02111; EC 7.1.2.2, 7.2.2.1]
  atpD (BBIF_1588): ATP synthase beta chain [K02112; EC 7.1.2.2, 7.2.2.1]
  atpG (BBIF_1589): ATP synthase F1, gamma subunit [K02115]
  atpH (BBIF_1591): ATP synthase delta chain [K02113]
  atpC (BBIF_1587): ATP synthase epsilon chain [K02114]
  atpB (BBIF_1594): ATP synthase A chain [K02108]
  atpF (BBIF_1592): ATP synthase B chain [K02109]
  atpE (BBIF_1593): ATP synthase C chain [K02110]
  ppa (BBIF_1600): Inorganic pyrophosphatase [K01507; EC 3.6.1.1]
  ppk (BBIF_1705): Polyphosphate kinase [K00937; EC 2.7.4.1]

[Modules complete in this genome]
  F-type ATPase, prokaryotes and chloroplasts (M00157)
